Organism: Thiohalorhabdus denitrificans. Proteins placed by automatic annotation (unreviewed entries).

Sub-pathway: sulfite from sulfate
Step 1 of 3: sulfate adenylyltransferase (EC 2.7.7.4); adenylyl-sulfate kinase (EC 2.7.1.25). Genes: cysC (SAMN05661077_2475, A0A0P9CXS6)
  sulfate + ATP + H(+) = adenosine 5'-phosphosulfate + diphosphate [RHEA:18133]
  adenosine 5'-phosphosulfate + ATP = 3'-phosphoadenylyl sulfate + ADP + H(+) [RHEA:24152]

Pathway: hydrogen sulfide biosynthesis (sulfur metabolism) in Thiohalorhabdus denitrificans.
